# Carbohydrate metabolism > plastidial glycolysis > phosphoglycerate mutase

Organism: Manihot esculenta
Source: MapMan bin assignment (MapMan store resource 540)

Genes assigned to this bin (3):
- LOC110604617 (2,3-bisphosphoglycerate-dependent phosphoglycerate mutase 1)
- LOC110607034 (2,3-bisphosphoglycerate-dependent phosphoglycerate mutase 1)
- manes.13g091200

Identifier: 3.12.6
Parent bin: Carbohydrate metabolism > plastidial glycolysis
